Gut microbiome atlas model msp_0545: Pentose phosphate pathway
Organism: Pseudoflavonifractor sp. An184 (metagenomic species pangenome msp_0545)
15 reactions.
The model file names no subsystems; reactions are grouped by the subsystem or pathway that their identifiers have in BiGG, VMH, KEGG or MetaCyc, so a group may be only a fragment of its pathway.

reaction | equation | compartment | EC | gene rule | PMID
rxn00772: ATP:D-ribose 5-phosphotransferase | ATP + D-Ribose => ADP + ribose-5-phosphate | cytosol | 2.7.1.15 | - | -
rxn00770: ATP:D-ribose-5-phosphate pyrophosphotransferase | ATP + ribose-5-phosphate => AMP + PRPP | cytosol | 2.7.6.1 | - | -
rxn00777: D-Ribose-5-phosphate ketol-isomerase | ribose-5-phosphate <=> D-Ribulose5-phosphate | cytosol | 5.3.1.6 | - | -
rxn01116: D-Ribulose-5-phosphate 3-epimerase | D-Ribulose5-phosphate <=> D-Xylulose5-phosphate | cytosol | 5.1.3.1 | - | -
rxn01187: D-Xylulose 5-phosphate D-glyceraldehyde-3-phosphate-lyase | Phosphate + H+ + D-Xylulose5-phosphate => H2O + Glyceraldehyde3-phosphate + Acetylphosphate | cytosol | 4.1.2.9 | - | -
rxn00784: 2-Deoxy-D-ribose-5-phosphate acetaldehyde-lyase | deoxyribose-5-phosphate <=> Acetaldehyde + Glyceraldehyde3-phosphate | cytosol | 4.1.2.4 | - | -
rxn01200: Sedoheptulose-7-phosphate:D-glyceraldehyde-3-phosphate | Glyceraldehyde3-phosphate + Sedoheptulose7-phosphate => ribose-5-phosphate + D-Xylulose5-phosphate | cytosol | 2.2.1.1 | - | -
rxn00778: D-Ribose 1,5-phosphomutase | Ribose 1-phosphate <=> ribose-5-phosphate | cytosol | 5.4.2.2, 5.4.2.7 | - | -
rxn03884: 2-dehydro-3-deoxy-D-gluconate-6-phosphate | 2-Keto-3-deoxy-6-phosphogluconate <=> Pyruvate + Glyceraldehyde3-phosphate | cytosol | 4.1.2.14 | - | -
rxn03643: D-arabino-3-Hexulose 6-phosphate formaldehyde-lyase | Formaldehyde + D-Ribulose5-phosphate => D-arabino-6-Phospho-hex-3-ulose | cytosol | 4.1.2.- | - | -
rxn01123: ATP:2-dehydro-3-deoxy-D-gluconate 6-phosphotransferase | ATP + 2-keto-3-deoxygluconate => ADP + 2-Keto-3-deoxy-6-phosphogluconate | cytosol | 2.7.1.45 | - | -
rxn01277: D-gluconate:NADP+ oxidoreductase | NADPH + H+ + 2-Dehydro-D-gluconate => NADP + GLCN | cytosol | 1.1.1.215 | - | -
rxn01275: ATP:D-Gluconate 6-phosphotransferase | ATP + GLCN => ADP + 6-Phospho-D-gluconate | cytosol | 2.7.1.12 | - | -
rxn01987: Deoxyribokinase | ADP + deoxyribose-5-phosphate <=> ATP + Thyminose | cytosol | 2.7.1.15 | - | -
rxn08647: glycerate kinase | ATP + Glycerate => ADP + 2-Phospho-D-glycerate | cytosol | 2.7.1.31 | - | -